Organism: Arabidopsis thaliana
Source: MapMan bin assignment (PLAZA 5.0)

Genes assigned to this bin (3):
- AUR1 (ataurora1)
- AUR2 (ataurora2)
- AUR3 (ataurora3)

MapMan bin: Protein modification > phosphorylation > protein kinase (Aurora)
Identifier: 18.4.7
Parent bin: Protein modification > phosphorylation
